Organism: Homo sapiens

Components:
- DCBLD1 (Discoidin, CUB and LCCL domain-containing protein 1, UniProt Q8N8Z6)
- PCDH18 (Protocadherin-18, UniProt Q9HCL0)
- PCDH12 (Protocadherin-12, UniProt Q9NPG4)

hu.MAP: huMAP3_04252.1
Evidence: machine learning method evidence used in automatic assertion (ECO:0008004)

Complex: Predicted complex DCBLD1-PCDH12-PCDH18
Complex Portal accession: CPX-24873